Activation of NOXA and translocation to mitochondria

Organism: Gallus gallus
Source: Reactome R-GGA-111448; GO: positive regulation of protein localization to mitochondrion (GO:1903749)

Inferred computationally, by protein orthology, from the curated human pathway; names of forms and residue numbers follow that pathway's proteins.

Parent pathway: Activation of BH3-only proteins

Evidence (PubMed): 14684737, 15126337

Steps:

1. Translocation of PMAIP1 (NOXA) to mitochondria
Inputs: PMAIP1 [cytosol]
Outputs: PMAIP1 [mitochondrial outer membrane]
Evidence (PubMed): 10807576
Leads on, in another pathway, to: BH3-only proteins associate with and inactivate anti-apoptotic BCL-2 (in BH3-only proteins associate with and inactivate anti-apoptotic BCL-2 members); BH3 only proteins associate with and inactivate anti-apoptotic BCL-XL (in BH3-only proteins associate with and inactivate anti-apoptotic BCL-2 members)

Members (1): PMAIP1